Organism: Pontibacillus halophilus JSM 076056 = DSM 19796. Proteins placed by automatic annotation (unreviewed entries).

Member: pyridoxal 5'-phosphate synthase (glutamine hydrolyzing) (EC 4.3.3.6). Genes: pdxS (N781_00130, A0A0A5ICT9)
  aldehydo-D-ribose 5-phosphate + D-glyceraldehyde 3-phosphate + L-glutamine = pyridoxal 5'-phosphate + L-glutamate + phosphate + 3 H2O + H(+) [RHEA:31507]
Member: pyridoxal 5'-phosphate synthase (glutamine hydrolyzing) (EC 4.3.3.6); glutaminase (EC 3.5.1.2). Genes: pdxT (N781_00125, A0A0A5GK53)
  aldehydo-D-ribose 5-phosphate + D-glyceraldehyde 3-phosphate + L-glutamine = pyridoxal 5'-phosphate + L-glutamate + phosphate + 3 H2O + H(+) [RHEA:31507]
  L-glutamine + H2O = L-glutamate + NH4(+) [RHEA:15889]

Pathway: pyridoxal 5'-phosphate biosynthesis (cofactor biosynthesis) in Pontibacillus halophilus JSM 076056 = DSM 19796.
